Organism: Powellomyces hirtus. Proteins placed by automatic annotation (unreviewed entries).

Member: succinate-semialdehyde dehydrogenase (NAD(+)) (EC 1.2.1.24); succinate-semialdehyde dehydrogenase [NAD(P)(+)] (EC 1.2.1.16); succinate-semialdehyde dehydrogenase (NADP(+)) (EC 1.2.1.79). Genes: PhCBS80983_g05601 (A0A507DU80)
  succinate semialdehyde + NAD(+) + H2O = succinate + NADH + 2 H(+) [RHEA:13217]
  succinate semialdehyde + NADP(+) + H2O = succinate + NADPH + 2 H(+) [RHEA:13213]

Pathway: 4-aminobutanoate degradation (amino-acid degradation) in Powellomyces hirtus.
